# Cytoskeleton in muscle cells - Nitrospira moscoviensis
KEGG pathway nmv04820
Organism: Nitrospira moscoviensis (Prokaryotes > Bacteria > Nitrospirota > Nitrospira)
The steps and any description are KEGG's general ones. This genome's genes are matched to them by orthology.
Class: Cellular Processes > Cell motility

Genes
NITMOv2_3862: putative Calcium-transporting ATPase [K01539; EC 7.2.2.13]
eno (NITMOv2_3428): Enolase [K01689; EC 4.2.1.11]
